Organism: Sorghum bicolor
Source: MapMan bin assignment (PLAZA 5.0)

Genes assigned to this bin (2):
- LOC8063519 (pseudouridylate synthase 7 homolog)
- LOC8080092 (pseudouridylate synthase 7 homolog)

MapMan bin: RNA processing > RNA modification > pseudouridylation > tRNA pseudouridine synthase (TruD)
Identifier: 16.5.3.3
Parent bin: RNA processing > RNA modification > pseudouridylation
